Pathway: Vancomycin resistance - Nocardioidaceae bacterium TYQ2
KEGG pathway nbt01502
Organism: Nocardioidaceae bacterium TYQ2 (Prokaryotes > Bacteria > Actinomycetota > unclassified Nocardioidaceae)
Derived from the reference map by orthology, which does not show that the pathway is active here.
Class: Human Diseases > Drug resistance: antimicrobial

## Genes
* KLP28_01260: D-alanine--D-alanine ligase [K01921; EC 6.3.2.4]
* KLP28_04890: hypothetical protein [K01921; EC 6.3.2.4]
* KLP28_06805: D-alanine--D-alanine ligase [K01921; EC 6.3.2.4]
* alr (KLP28_04975): alanine racemase [K01775; EC 5.1.1.1]
* KLP28_02235: UDP-N-acetylmuramoyl-tripeptide--D-alanyl-D-alanine ligase [K01929; EC 6.3.2.10]
* mraY (KLP28_02230): phospho-N-acetylmuramoyl-pentapeptide-transferase [K01000; EC 2.7.8.13]
* murG (KLP28_02215): undecaprenyldiphospho-muramoylpentapeptide beta-N-acetylglucosaminyltransferase [K02563; EC 2.4.1.227]
